Pathway: Carbapenem biosynthesis - Bradymonas sediminis
KEGG pathway bsed00332
Organism: Bradymonas sediminis (Prokaryotes > Bacteria > Deltaproteobacteria > Bradymonas)
The steps and any description are KEGG's general ones. This genome's genes are matched to them by orthology.
Only part of this genome's gene assignments is listed here.
Class: Metabolism > Biosynthesis of other secondary metabolites

## Reactions
L-Glutamate => L-Glutamyl 5-phosphate. ATP + L-Glutamate <=> ADP + L-Glutamyl 5-phosphate (R00239, EC 2.7.2.11). Catalysed by glutamate 5-kinase: proB (DN745_02990).
L-Glutamyl 5-phosphate => L-Glutamate 5-semialdehyde. L-Glutamate 5-semialdehyde + Orthophosphate + NADP+ <=> L-Glutamyl 5-phosphate + NADPH + H+ (R03313, EC 1.2.1.41). Catalysed by glutamate-5-semialdehyde dehydrogenase: DN745_08090.
